A KEGG organism pathway
Organism: Sandaracinus amylolyticus (Prokaryotes > Bacteria > Myxococcota > Sandaracinus)
Projected from a reference pathway through KEGG orthologs, so not all of it need apply to this organism.

Genes
- DB32_004560: Ku domain protein [K10979]
- DB32_000346: ATP-dependent DNA ligase [K01971; EC 6.5.1.1]
- DB32_004561: ATP-dependent DNA ligase [K01971; EC 6.5.1.1]
- DB32_005756: ATP-dependent DNA ligase [K01971; EC 6.5.1.1]

The pathway described above: Non-homologous end-joining - Sandaracinus amylolyticus
KEGG pathway samy03450
Class: Genetic Information Processing > Replication and repair
